Pathway: Protein export - Salegentibacter sp. T436
KEGG pathway salt03060
Organism: Salegentibacter sp. T436 (Prokaryotes > Bacteria > Bacteroidota > Salegentibacter)
Genes are placed on KEGG's reference pathway by orthology. The organism may not use every step.
Only part of this genome's gene assignments is listed here.
Class: Genetic Information Processing > Folding, sorting and degradation

The protein export is the active transport of proteins from the cytoplasm to the exterior of the cell, or to the periplasmic compartment in Gram-negative bacteria. The sec dependent pathway is the general protein export system that transports newly synthesized proteins into or across the cell membrane. The translocation channel is formed from a conserved trimeric membrane protein complex, called the Sec61/SecY complex. The twin-arginine translocation (Tat) pathway is another protein transport system that transports folded proteins in bacteria, archaea, and chloroplasts. Many Tat systems comprise three functionally different membrane proteins, TatA, TatB, and TatC, but TatA and TatE seem to have overlapping functions, with TatA having by far the more important role.

Genes:
  secA (AO058_09210): preprotein translocase subunit SecA [K03070; EC 7.4.2.8]
  AO058_08170: preprotein translocase subunit SecE [K03073]
  AO058_06110: preprotein translocase subunit SecG [K03075]
  AO058_01670: preprotein translocase subunit SecY [K03076]
  AO058_11060: signal peptidase I [K03100; EC 3.4.21.89]
  AO058_03265: lipoprotein signal peptidase [K03101; EC 3.4.23.36]
  AO058_06280: peptidase A8 [K03101; EC 3.4.23.36]
  AO058_01575: signal recognition particle [K03106; EC 3.6.5.4]
  AO058_15550: signal recognition particle-docking protein FtsY [K03110]
  AO058_16860: preprotein translocase [K03210]
  AO058_15115: hypothetical protein [K03217]
  AO058_01345: preprotein translocase subunit SecD [K12257]
